Pathway: Terpenoid backbone biosynthesis - Thermoactinomyces vulgaris
KEGG pathway tvu00900
Organism: Thermoactinomyces vulgaris (Prokaryotes > Bacteria > Bacilli > Thermoactinomyces)
Projected from a reference pathway through KEGG orthologs, so not all of it need apply to this organism.
Class: Metabolism > Metabolism of terpenoids and polyketides

## C5 isoprenoid biosynthesis, non-mevalonate pathway (module M00096, complete in this genome)
Step 1: D-Glyceraldehyde 3-phosphate + Pyruvate <=> 1-Deoxy-D-xylulose 5-phosphate. Pyruvate + D-Glyceraldehyde 3-phosphate <=> 1-Deoxy-D-xylulose 5-phosphate + CO2 (R05636, EC 2.2.1.7). Catalysed by 1-deoxy-D-xylulose-5-phosphate synthase: AB849_012500.
Step 2: 1-Deoxy-D-xylulose 5-phosphate => 2-C-Methyl-D-erythritol 4-phosphate. 2-C-Methyl-D-erythritol 4-phosphate + NADP+ <=> 1-Deoxy-D-xylulose 5-phosphate + NADPH + H+ (R05688, EC 1.1.1.267). Catalysed by 1-deoxy-D-xylulose-5-phosphate reductoisomerase: AB849_010190.
Step 3: 2-C-Methyl-D-erythritol 4-phosphate => 4-(Cytidine 5'-diphospho)-2-C-methyl-D-erythritol. 2-C-Methyl-D-erythritol 4-phosphate + CTP <=> 4-(Cytidine 5'-diphospho)-2-C-methyl-D-erythritol + Diphosphate (R05633, EC 2.7.7.60). Catalysed by 2-C-methyl-D-erythritol 4-phosphate cytidylyltransferase: ispD (AB849_004090).
Step 4: 4-(Cytidine 5'-diphospho)-2-C-methyl-D-erythritol => 2-Phospho-4-(cytidine 5'-diphospho)-2-C-methyl-D-erythritol. 4-(Cytidine 5'-diphospho)-2-C-methyl-D-erythritol + ATP <=> 2-Phospho-4-(cytidine 5'-diphospho)-2-C-methyl-D-erythritol + ADP (R05634, EC 2.7.1.148). Catalysed by 4-diphosphocytidyl-2-C-methyl-D-erythritol kinase: AB849_004375.
Step 5: 2-Phospho-4-(cytidine 5'-diphospho)-2-C-methyl-D-erythritol => 2-C-Methyl-D-erythritol 2,4-cyclodiphosphate. 2-Phospho-4-(cytidine 5'-diphospho)-2-C-methyl-D-erythritol <=> 2-C-Methyl-D-erythritol 2,4-cyclodiphosphate + CMP (R05637, EC 4.6.1.12). Catalysed by 2-C-methyl-D-erythritol 2,4-cyclodiphosphate synthase: AB849_004085.
Step 6: 2-C-Methyl-D-erythritol 2,4-cyclodiphosphate => 1-Hydroxy-2-methyl-2-butenyl 4-diphosphate. 2-C-Methyl-D-erythritol 2,4-cyclodiphosphate + 2 Reduced ferredoxin <=> 1-Hydroxy-2-methyl-2-butenyl 4-diphosphate + H2O + 2 Oxidized ferredoxin (R08689, EC 1.17.7.1). Catalysed by (E)-4-hydroxy-3-methylbut-2-enyl-diphosphate synthase: AB849_009130. Alternatively: 1-Hydroxy-2-methyl-2-butenyl 4-diphosphate + H2O + Oxidized flavodoxin <=> 2-C-Methyl-D-erythritol 2,4-cyclodiphosphate + Reduced flavodoxin (R10859, EC 1.17.7.3). Catalysed by (E)-4-hydroxy-3-methylbut-2-enyl-diphosphate synthase: AB849_009130.
Step 7: 1-Hydroxy-2-methyl-2-butenyl 4-diphosphate => Isopentenyl diphosphate. 1-Hydroxy-2-methyl-2-butenyl 4-diphosphate + 2 Reduced ferredoxin + 2 H+ <=> Isopentenyl diphosphate + 2 Oxidized ferredoxin + H2O (R05884, EC 1.17.7.4). Catalysed by 4-hydroxy-3-methylbut-2-en-1-yl diphosphate reductase: AB849_006360.
Step 8: Isopentenyl diphosphate <=> Dimethylallyl diphosphate (R01123, EC 5.3.3.2). Catalysed by isopentenyl-diphosphate Delta-isomerase: AB849_000260.

## C10-C20 isoprenoid biosynthesis, bacteria (module M00364, complete in this genome)
Step 1: Dimethylallyl diphosphate + Isopentenyl diphosphate => Geranyl diphosphate. Dimethylallyl diphosphate + Isopentenyl diphosphate <=> Diphosphate + Geranyl diphosphate (R01658, EC 2.5.1.1). Catalysed by geranylgeranyl diphosphate synthase, type II: AB849_012505.
Step 2: Geranyl diphosphate + Isopentenyl diphosphate => trans,trans-Farnesyl diphosphate. Geranyl diphosphate + Isopentenyl diphosphate <=> Diphosphate + trans,trans-Farnesyl diphosphate (R02003, EC 2.5.1.10). Catalysed by geranylgeranyl diphosphate synthase, type II: AB849_012505.
Step 3: trans,trans-Farnesyl diphosphate + Isopentenyl diphosphate => Geranylgeranyl diphosphate. trans,trans-Farnesyl diphosphate + Isopentenyl diphosphate <=> Diphosphate + Geranylgeranyl diphosphate (R02061, EC 2.5.1.29). Catalysed by geranylgeranyl diphosphate synthase, type II: AB849_012505.

## Further reactions
- Acetyl-CoA <=> Acetoacetyl-CoA. 2 Acetyl-CoA <=> CoA + Acetoacetyl-CoA (R00238, EC 2.3.1.9). Catalysed by acetyl-CoA C-acetyltransferase: AB849_005175.
- trans-Anhydromevalonate 5-phosphate => Isopentenyl phosphate. trans-Anhydromevalonate 5-phosphate <=> Isopentenyl phosphate + CO2 (R12895, EC 4.1.1.126). Catalysed by flavin prenyltransferase: AB849_006095.
- 1-Hydroxy-2-methyl-2-butenyl 4-diphosphate => Dimethylallyl diphosphate. Dimethylallyl diphosphate + 2 Oxidized ferredoxin + H2O <=> 1-Hydroxy-2-methyl-2-butenyl 4-diphosphate + 2 Reduced ferredoxin + 2 H+ (R08210, EC 1.17.7.4). Catalysed by 4-hydroxy-3-methylbut-2-en-1-yl diphosphate reductase: AB849_006360.
- trans,trans-Farnesyl diphosphate => di-trans,poly-cis-Undecaprenyl diphosphate. trans,trans-Farnesyl diphosphate + 8 Isopentenyl diphosphate <=> di-trans,poly-cis-Undecaprenyl diphosphate + 8 Diphosphate (R06447, EC 2.5.1.31). Catalysed by undecaprenyl diphosphate synthase: AB849_010180.
- trans,trans-Farnesyl diphosphate => all-trans-Heptaprenyl diphosphate. trans,trans-Farnesyl diphosphate + 4 Isopentenyl diphosphate <=> all-trans-Heptaprenyl diphosphate + 4 Diphosphate (R09247, EC 2.5.1.30). Catalysed by heptaprenyl diphosphate synthase component 1: AB849_011980; heptaprenyl diphosphate synthase component 2: AB849_011965.

## Modules complete in this genome
- C10-C20 isoprenoid biosynthesis, bacteria (M00364)
- C5 isoprenoid biosynthesis, non-mevalonate pathway (M00096)
